Organism: Marinomonas fungiae. Proteins placed by automatic annotation (unreviewed entries).

Sub-pathway: D-ribose 5-phosphate from beta-D-ribopyranose
Step 2 of 2: ribokinase (EC 2.7.1.15). Genes: rbsK (Ga0061065_106156, A0A0K6ILX7)
  D-ribose + ATP = D-ribose 5-phosphate + ADP + H(+) [RHEA:13697]

Pathway: D-ribose degradation (carbohydrate metabolism) in Marinomonas fungiae.
